IMP biosynthesis via de novo pathway in Sphingobacterium athyrii

Class: Purine metabolism. Proteins placed by automatic annotation (unreviewed entries).

Sub-pathway: IMP from 5-formamido-1-(5-phospho-D-ribosyl)imidazole-4-carboxamide
Step 1 of 1: IMP cyclohydrolase (EC 3.5.4.10); phosphoribosylaminoimidazolecarboxamide formyltransferase (EC 2.1.2.3). Genes: purH (DCO56_03420, A0A363NZD9)
  IMP + H2O = 5-formamido-1-(5-phospho-D-ribosyl)imidazole-4-carboxamide [RHEA:18445]
  (6R)-10-formyltetrahydrofolate + 5-amino-1-(5-phospho-beta-D-ribosyl)imidazole-4-carboxamide = 5-formamido-1-(5-phospho-D-ribosyl)imidazole-4-carboxamide + (6S)-5,6,7,8-tetrahydrofolate [RHEA:22192]

Sub-pathway: N(1)-(5-phospho-D-ribosyl)glycinamide from 5-phospho-alpha-D-ribose 1-diphosphate
Step 2 of 2: phosphoribosylamine--glycine ligase (EC 6.3.4.13). Genes: purD (DCO56_19125, A0A363NQI5)
  5-phospho-beta-D-ribosylamine + glycine + ATP = N(1)-(5-phospho-beta-D-ribosyl)glycinamide + ADP + phosphate + H(+) [RHEA:17453]

Sub-pathway: N(2)-formyl-N(1)-(5-phospho-D-ribosyl)glycinamide from N(1)-(5-phospho-D-ribosyl)glycinamide (10-formyl THF route)
Step 1 of 1: phosphoribosylglycinamide formyltransferase 1 (EC 2.1.2.2). Genes: purN (DCO56_00805, A0A363NXV8)
  N(1)-(5-phospho-beta-D-ribosyl)glycinamide + (6R)-10-formyltetrahydrofolate = N(2)-formyl-N(1)-(5-phospho-beta-D-ribosyl)glycinamide + (6S)-5,6,7,8-tetrahydrofolate + H(+) [RHEA:15053]

Sub-pathway: 5-amino-1-(5-phospho-D-ribosyl)imidazole from N(2)-formyl-N(1)-(5-phospho-D-ribosyl)glycinamide
Step 1 of 2: phosphoribosylformylglycinamidine synthase (EC 6.3.5.3). Genes: purL (DCO56_08055, A0A363NVR1)
  N(2)-formyl-N(1)-(5-phospho-beta-D-ribosyl)glycinamide + L-glutamine + ATP + H2O = 2-formamido-N(1)-(5-O-phospho-beta-D-ribosyl)acetamidine + L-glutamate + ADP + phosphate + H(+) [RHEA:17129]
Step 2 of 2: phosphoribosylformylglycinamidine cyclo-ligase (EC 6.3.3.1). Genes: DCO56_03020 (A0A363NYT5)
  2-formamido-N(1)-(5-O-phospho-beta-D-ribosyl)acetamidine + ATP = 5-amino-1-(5-phospho-beta-D-ribosyl)imidazole + ADP + phosphate + H(+) [RHEA:23032]

Sub-pathway: 5-amino-1-(5-phospho-D-ribosyl)imidazole-4-carboxylate from 5-amino-1-(5-phospho-D-ribosyl)imidazole (N5-CAIR route)
Step 1 of 2: 5-(carboxyamino)imidazole ribonucleotide synthase (EC 6.3.4.18). Genes: purK (DCO56_22030, A0A363NNB4)
  5-amino-1-(5-phospho-beta-D-ribosyl)imidazole + hydrogencarbonate + ATP = 5-carboxyamino-1-(5-phospho-D-ribosyl)imidazole + ADP + phosphate + 2 H(+) [RHEA:19317]
Step 2 of 2: 5-(carboxyamino)imidazole ribonucleotide mutase (EC 5.4.99.18). Genes: purE (DCO56_22025, A0A363NN77)
  5-carboxyamino-1-(5-phospho-D-ribosyl)imidazole + H(+) = 5-amino-1-(5-phospho-D-ribosyl)imidazole-4-carboxylate [RHEA:13193]

Sub-pathway: 5-amino-1-(5-phospho-D-ribosyl)imidazole-4-carboxamide from 5-amino-1-(5-phospho-D-ribosyl)imidazole-4-carboxylate
Step 1 of 2: phosphoribosylaminoimidazolesuccinocarboxamide synthase (EC 6.3.2.6). Genes: purC (DCO56_22950, A0A363NNS7)
  5-amino-1-(5-phospho-D-ribosyl)imidazole-4-carboxylate + L-aspartate + ATP = (2S)-2-[5-amino-1-(5-phospho-beta-D-ribosyl)imidazole-4-carboxamido]succinate + ADP + phosphate + 2 H(+) [RHEA:22628]
Step 2 of 2: adenylosuccinate lyase (EC 4.3.2.2). Genes: DCO56_26720 (A0A363NKR4)
  (2S)-2-[5-amino-1-(5-phospho-beta-D-ribosyl)imidazole-4-carboxamido]succinate = 5-amino-1-(5-phospho-beta-D-ribosyl)imidazole-4-carboxamide + fumarate [RHEA:23920]
  N(6)-(1,2-dicarboxyethyl)-AMP = fumarate + AMP [RHEA:16853]

Sub-pathway: formate from 10-formyl-5,6,7,8-tetrahydrofolate
Step 1 of 1: formyltetrahydrofolate deformylase (EC 3.5.1.10). Genes: purU (DCO56_26350, A0A363NKN9)
  (6R)-10-formyltetrahydrofolate + H2O = (6S)-5,6,7,8-tetrahydrofolate + formate + H(+) [RHEA:19833]
